FMN biosynthesis in Methyloglobulus morosus KoM1

Class: Cofactor biosynthesis. Proteins placed by automatic annotation (unreviewed entries).

Sub-pathway: FMN from riboflavin (ATP route)
Step 1 of 1: riboflavin kinase (EC 2.7.1.26); FAD synthase (EC 2.7.7.2). Genes: ribF (MGMO_77c00040, V5DXE4)
  riboflavin + ATP = FMN + ADP + H(+) [RHEA:14357]
  FMN + ATP + H(+) = FAD + diphosphate [RHEA:17237]
